One subsystem of EMBL GEMs Arenimonas composti TR7 09 DSM 18010, a genome-scale metabolic model of Arenimonas composti TR7 09 DSM 18010: 16 reactions and 8 genes.
The model file names no subsystems; reactions are grouped by the subsystem or pathway that their identifiers have in BiGG, VMH, KEGG or MetaCyc, so a group may be only a fragment of its pathway.

1. Lysine oxygenase, EC 1.13.12.2
   L-Lysine + O2 → CO2 + H+ + H2O + 5-Aminopentanamide  (cytosol)

2. APENTAMAH, EC 3.5.1.30
   H2O + 5-Aminopentanamide → 5-Aminopentanoate + Ammonia  (cytosol)
   Genes: WP_026815790.1

3. 5-aminopentanoate:2-oxoglutarate aminotransferase, EC 2.6.1.48
   2-Oxoglutarate + 5-Aminopentanoate ⇌ L-Glutamate + 5-Oxopentanoate  (cytosol)

4. 2 aminoadipate transaminase, EC 2.6.1.39
   L-Glutamate + 2 Oxoadipate ⇌ 2-Oxoglutarate + L 2 Aminoadipate  (cytosol)

5. D Lysine2 oxoglutarate aminotransferase
   2-Oxoglutarate + D-Lysine ⇌ D-Glutamate + 6-Amino-2-oxohexanoate  (cytosol)

6. PPD2CSPp spontaneous cyclization reaction
   6-Amino-2-oxohexanoate ⇌ H2O + Delta1-Piperideine-2-carboxylate  (cytosol)

7. L PipecolateNADP 2 oxidoreductase, EC 1.5.1.21
   H+ + NADPH + Delta1-Piperideine-2-carboxylate → NADP+ + L-Pipecolate  (cytosol)

8. L Pipecolateoxygen 1 6 oxidoreductase, EC 1.5.3.7
   O2 + L-Pipecolate → H+ + Hydrogen peroxide + 2,3,4,5-Tetrahydropyridine-2-carboxylate  (cytosol)

9. AAPSAS, EC 1.2.1.31, 1.4.1.18
   H+ + H2O + 2,3,4,5-Tetrahydropyridine-2-carboxylate ⇌ L 2 Aminoadipate 6 semialdehyde  (cytosol)

10. L-aminoadipate-semialdehyde dehydrogenase (NADH), EC 1.2.1.31
   H2O + NAD+ + L 2 Aminoadipate 6 semialdehyde → 2 H+ + NADH + L 2 Aminoadipate  (cytosol)
   Genes: WP_026815879.1

11. Glutarate-semialdehyde:NAD+ oxidoreductase, EC 1.2.1.20
   H2O + NAD+ + 5-Oxopentanoate → 2 H+ + NADH + Glutarate  (cytosol)
   Genes: WP_026815864.1 or WP_026816177.1

12. Glutaryl-CoA synthetase, EC 6.2.1.6
   ATP + CoA + Glutarate → ADP + Phosphate + Glutaryl-CoA  (cytosol)
   Genes: WP_026816540.1

13. Glutaryl-CoA dehydrogenase (citosol), EC 1.3.99.7
   FAD + H+ + Glutaryl-CoA → Crotonoyl-CoA + CO2 + FADH2  (cytosol)
   Genes: WP_026816033.1

14. Lysine racemase, EC 5.1.1.9
   L-Lysine ⇌ D-Lysine  (cytosol)

15. 2 Oxoadipatelipoamde 2 oxidoreductase decarboxylating and acceptor succinylating, EC 1.2.4.2
   H+ + 2 Oxoadipate + Lipoamide → CO2 + S-Glutaryldihydrolipoamide  (cytosol)
   Genes: WP_026815825.1

16. Glutaryl CoAdihydrolipoamide S succinyltransferase, EC 2.3.1.61
   CoA + S-Glutaryldihydrolipoamide → Dihydrolipoamide + Glutaryl-CoA  (cytosol)
   Genes: WP_026815826.1

Subsystem: Lysine metabolism